GDP-alpha-D-mannose biosynthesis in Cardinalis cardinalis

Class: Nucleotide-sugar biosynthesis. Proteins placed by automatic annotation (unreviewed entries).

Sub-pathway: alpha-D-mannose 1-phosphate from D-fructose 6-phosphate
Step 1 of 2: mannose-6-phosphate isomerase (EC 5.3.1.8). Genes: Mpi (CARCAR_R10597, A0A7K5M6M8)
  D-mannose 6-phosphate = D-fructose 6-phosphate [RHEA:12356]
Step 2 of 2: phosphomannomutase (EC 5.4.2.8). Genes: Pmm1 (CARCAR_R09378, A0A7K5M630)
  alpha-D-mannose 1-phosphate = D-mannose 6-phosphate [RHEA:11140]

Not placed at a step:
Other members. Genes: Gmppba (CARCAR_R04542, A0A7K5M8E2)
